Cytoskeleton organisation > microtubular network > Kinesin microtubule-based motor protein activities > motor protein (Kinesin-1)
Zea mays, MapMan bin assignment (MapMan store resource 537)

Identifier: 20.1.3.1
Parent bin: Cytoskeleton organisation > microtubular network > Kinesin microtubule-based motor protein activities

Genes assigned to this bin (1):
- LOC103628977 (kinesin-like protein KIN-1)
